A KEGG organism pathway
Organism: Staphylococcus debuckii (Prokaryotes > Bacteria > Bacilli > Staphylococcus)
Genes are placed on KEGG's reference pathway by orthology. The organism may not use every step.

[Reaction sequence 1 (genes listed for only part of it)]
1. L-Glutamate => 4-Aminobutanoate. Reaction R00261. No gene is listed for this step.
2. 4-Aminobutanoate <=> Succinate semialdehyde. 4-Aminobutanoate + 2-Oxoglutarate <=> Succinate semialdehyde + L-Glutamate (R01648, EC 2.6.1.19). Catalysed by 4-aminobutyrate aminotransferase / (S)-3-amino-2-methylpropionate transaminase / 5-aminovalerate transaminase: gabT (CNQ82_01560).
3. Succinate semialdehyde => Succinate. Succinate semialdehyde + NAD+ + H2O <=> Succinate + NADH + H+ (R00713, EC 1.2.1.16). Catalysed by succinate-semialdehyde dehydrogenase / glutarate-semialdehyde dehydrogenase: CNQ82_01550, CNQ82_01595. Alternatively: Succinate semialdehyde + NADP+ + H2O <=> Succinate + NADPH + H+ (R00714, EC 1.2.1.16, 1.2.1.79). Catalysed by succinate-semialdehyde dehydrogenase / glutarate-semialdehyde dehydrogenase: CNQ82_01550, CNQ82_01595.

[Further reactions]
  L-Glutamate <=> Ammonia + 2-Oxoglutarate. L-Glutamate + NAD+ + H2O <=> 2-Oxoglutarate + Ammonia + NADH + H+ (R00243, EC 1.4.1.2). Catalysed by glutamate dehydrogenase: CNQ82_04580.
  L-Glutamate <=> Ammonia + 2-Oxoglutarate. L-Glutamate + NADP+ + H2O <=> 2-Oxoglutarate + Ammonia + NADPH + H+ (R00248, EC 1.4.1.13). Catalysed by glutamate synthase (NADPH) large chain: CNQ82_00570; glutamate synthase (NADPH) small chain: CNQ82_00565.
  L-Glutamine + 2-Oxoglutarate => L-Glutamate. 2 L-Glutamate + NADP+ <=> L-Glutamine + 2-Oxoglutarate + NADPH + H+ (R00114, EC 1.4.1.13). Catalysed by glutamate synthase (NADPH) large chain: CNQ82_00570; glutamate synthase (NADPH) small chain: CNQ82_00565.
  L-Glutamate => L-Glutamine. ATP + L-Glutamate + Ammonia <=> ADP + Orthophosphate + L-Glutamine (R00253, EC 6.3.1.2). Catalysed by glutamine synthetase: CNQ82_01590, glnA (CNQ82_06630).
  L-Glutamine => Ammonia + L-Glutamate. L-Glutamine + H2O <=> L-Glutamate + Ammonia (R00256, EC 3.5.1.2, 6.3.5.5). Catalysed by carbamoyl-phosphate synthase large subunit: CNQ82_05910; carbamoyl-phosphate synthase small subunit: CNQ82_05905; phosphoribosylformylglycinamidine synthase subunit PurQ / glutaminase: purQ (CNQ82_05180).
  L-Glutamine => Carbamoyl phosphate. 2 ATP + L-Glutamine + HCO3- + H2O <=> 2 ADP + Orthophosphate + L-Glutamate + Carbamoyl phosphate (R00575, EC 6.3.5.5). Catalysed by carbamoyl-phosphate synthase large subunit: CNQ82_05910; carbamoyl-phosphate synthase small subunit: CNQ82_05905.
  2-Oxoglutaramate => 2-Oxoglutarate. 2-Oxoglutaramate + H2O <=> 2-Oxoglutarate + Ammonia (R00269, EC 3.5.1.3). Catalysed by omega-amidase: CNQ82_09615.
  L-Glutamine => D-Glucosamine 6-phosphate. L-Glutamine + D-Fructose 6-phosphate <=> L-Glutamate + D-Glucosamine 6-phosphate (R00768, EC 2.6.1.16). Catalysed by glutamine---fructose-6-phosphate transaminase (isomerizing): glmS (CNQ82_10210).
  L-Glutamine => 5-Phosphoribosylamine. 5-Phosphoribosylamine + Diphosphate + L-Glutamate <=> L-Glutamine + 5-Phospho-alpha-D-ribose 1-diphosphate + H2O (R01072, EC 2.4.2.14). Catalysed by amidophosphoribosyltransferase: CNQ82_05190.
  (S)-1-Pyrroline-5-carboxylate <=> L-Glutamate. (S)-1-Pyrroline-5-carboxylate + NAD+ + 2 H2O <=> L-Glutamate + NADH + H+ (R00707, EC 1.2.1.88). Catalysed by 1-pyrroline-5-carboxylate dehydrogenase: pruA (CNQ82_04570).
  (S)-1-Pyrroline-5-carboxylate <=> L-Glutamate. (S)-1-Pyrroline-5-carboxylate + NADP+ + 2 H2O <=> L-Glutamate + NADPH + H+ (R00708, EC 1.2.1.88). Catalysed by 1-pyrroline-5-carboxylate dehydrogenase: pruA.
  Pyruvate => L-Alanine. L-Alanine + NAD+ + H2O <=> Pyruvate + Ammonia + NADH + H+ (R00396, EC 1.4.1.1). Catalysed by alanine dehydrogenase: ald (CNQ82_08375).
  2-Oxosuccinamate => Oxaloacetate. 2-Oxosuccinamate + H2O <=> Oxaloacetate + Ammonia (R00348, EC 3.5.1.3). Catalysed by omega-amidase: CNQ82_09615.
  L-Aspartate => Oxaloacetate. L-Aspartate + H2O + Oxygen <=> Oxaloacetate + Ammonia + Hydrogen peroxide (R00357, EC 1.4.3.16). Catalysed by L-aspartate oxidase: CNQ82_08840.
  L-Asparagine => L-Aspartate. L-Asparagine + H2O <=> L-Aspartate + Ammonia (R00485, EC 3.5.1.1). Catalysed by L-asparaginase: CNQ82_07390.
  L-Aspartate => N6-(1,2-Dicarboxyethyl)-AMP. GTP + IMP + L-Aspartate <=> GDP + Orthophosphate + N6-(1,2-Dicarboxyethyl)-AMP (R01135, EC 6.3.4.4). Catalysed by adenylosuccinate synthase: CNQ82_01095.
  N6-(1,2-Dicarboxyethyl)-AMP => Fumarate. N6-(1,2-Dicarboxyethyl)-AMP <=> Fumarate + AMP (R01083, EC 4.3.2.2). Catalysed by adenylosuccinate lyase: purB (CNQ82_09380).
  L-Aspartate => N-Carbamoyl-L-aspartate. Carbamoyl phosphate + L-Aspartate <=> Orthophosphate + N-Carbamoyl-L-aspartate (R01397, EC 2.1.3.2). Catalysed by aspartate carbamoyltransferase catalytic subunit: CNQ82_05895.
  L-Aspartate => N-(L-Arginino)succinate. ATP + L-Citrulline + L-Aspartate <=> AMP + Diphosphate + N-(L-Arginino)succinate (R01954, EC 6.3.4.5). Catalysed by argininosuccinate synthase: CNQ82_04590.
  N-(L-Arginino)succinate => Fumarate. N-(L-Arginino)succinate <=> Fumarate + L-Arginine (R01086, EC 4.3.2.1). Catalysed by argininosuccinate lyase: argH (CNQ82_04585).

[Compounds on the reference map, across all species]
Ammonia; Pyruvate; L-Glutamate; 2-Oxoglutarate; Oxaloacetate; L-Alanine; Succinate; L-Aspartate; L-Glutamine; Fumarate; L-Asparagine; Citrate; Carbamoyl phosphate; Succinate semialdehyde; 4-Aminobutanoate; D-Glucosamine 6-phosphate; D-Aspartate; N-Carbamoyl-L-aspartate; 2-Oxoglutaramate; N-Acetyl-L-aspartate; 2-Oxosuccinamate; 5-Phosphoribosylamine; N-(L-Arginino)succinate; N6-(1,2-Dicarboxyethyl)-AMP; (S)-1-Pyrroline-5-carboxylate; N-Acetylaspartylglutamate; beta-Citryl-L-glutamate; N-Acetylaspartylglutamylglutamate

The pathway described above: Alanine, aspartate and glutamate metabolism - Staphylococcus debuckii
KEGG pathway sdb00250
Class: Metabolism > Amino acid metabolism

[Related pathways]
  Glycolysis / Gluconeogenesis; Citrate cycle (TCA cycle); Arginine biosynthesis; Purine metabolism; Pyrimidine metabolism; Glycine, serine and threonine metabolism; Monobactam biosynthesis; Lysine biosynthesis; Arginine and proline metabolism; Histidine metabolism; beta-Alanine metabolism; Cyanoamino acid metabolism; D-Amino acid metabolism; Glutathione metabolism; Amino sugar and nucleotide sugar metabolism; Pyruvate metabolism; Glyoxylate and dicarboxylate metabolism; Butanoate metabolism; C5-Branched dibasic acid metabolism; Nicotinate and nicotinamide metabolism; Pantothenate and CoA biosynthesis; Porphyrin metabolism; Nitrogen metabolism
